5-phospho-alpha-D-ribose 1-diphosphate biosynthesis in Methanosarcina thermophila TM-1

Class: Metabolic intermediate biosynthesis. Proteins placed by automatic annotation (unreviewed entries).

Sub-pathway: 5-phospho-alpha-D-ribose 1-diphosphate from D-ribose 5-phosphate (route I)
Step 1 of 1: ribose-phosphate diphosphokinase (EC 2.7.6.1). Genes: prs (MSTHT_2464, A0A0E3KZF2)
  D-ribose 5-phosphate + ATP = 5-phospho-alpha-D-ribose 1-diphosphate + AMP + H(+) [RHEA:15609]
